Cell cycle organisation > cell cycle control > regulation > regulatory kinase (WEE1)
Trifolium pratense, MapMan bin assignment (PLAZA 5.0)

Identifier: 13.1.2.4
Parent bin: Cell cycle organisation > cell cycle control > regulation

Genes assigned to this bin (1):
- TPR.G9637
